# Pyrimidine metabolism - Deinococcus puniceus
KEGG pathway dpu00240
Organism: Deinococcus puniceus (Prokaryotes > Bacteria > Deinococcota > Deinococcus)
Projected from a reference pathway through KEGG orthologs, so not all of it need apply to this organism.
Class: Metabolism > Nucleotide metabolism

[Pyrimidine ribonucleotide biosynthesis, UMP => UDP/UTP,CDP/CTP (module M00052, complete in this genome)]
1. UMP <=> UDP. ATP + UMP <=> ADP + UDP (R00158, EC 2.7.4.22). Catalysed by uridylate kinase: pyrH (SU48_05130).
2. UDP <=> UTP. ATP + UDP <=> ADP + UTP (R00156, EC 2.7.4.6). Catalysed by nucleoside-diphosphate kinase: SU48_08515.
3. UTP => CTP. ATP + UTP + Ammonia <=> ADP + Orthophosphate + CTP (R00571, EC 6.3.4.2). Catalysed by CTP synthase: pyrG (SU48_09980). Alternatively: ATP + UTP + L-Glutamine + H2O <=> ADP + Orthophosphate + CTP + L-Glutamate (R00573, EC 6.3.4.2). Catalysed by CTP synthase: pyrG.
4. CTP <=> CDP. ATP + CDP <=> ADP + CTP (R00570, EC 2.7.4.6). Catalysed by nucleoside-diphosphate kinase: SU48_08515.

[De novo pyrimidine biosynthesis, glutamine (+ PRPP) => UMP (module M00051, partly present)]
1. L-Glutamine => Carbamoyl phosphate. 2 ATP + L-Glutamine + HCO3- + H2O <=> 2 ADP + Orthophosphate + L-Glutamate + Carbamoyl phosphate (R00575, EC 6.3.5.5). Catalysed by carbamoyl-phosphate synthase large subunit: carB (SU48_01875); carbamoyl-phosphate synthase small subunit: SU48_01960.
2. Carbamoyl phosphate => N-Carbamoyl-L-aspartate. Carbamoyl phosphate + L-Aspartate <=> Orthophosphate + N-Carbamoyl-L-aspartate (R01397, EC 2.1.3.2). Catalysed by aspartate carbamoyltransferase catalytic subunit: SU48_10135.
3. N-Carbamoyl-L-aspartate <=> (S)-Dihydroorotate. (S)-Dihydroorotate + H2O <=> N-Carbamoyl-L-aspartate (R01993, EC 3.5.2.3). Catalysed by dihydroorotase: SU48_10145.
4. (S)-Dihydroorotate <=> Orotate. (S)-Dihydroorotate + Quinone <=> Orotate + Hydroquinone (R01868, EC 1.3.5.2). Catalysed by dihydroorotate dehydrogenase: SU48_04230.
5. Orotate + 5-Phospho-alpha-D-ribose 1-diphosphate <=> Orotidine 5'-phosphate. Orotidine 5'-phosphate + Diphosphate <=> Orotate + 5-Phospho-alpha-D-ribose 1-diphosphate (R01870, EC 2.4.2.10). Catalysed by orotate phosphoribosyltransferase: SU48_07800, SU48_13575.
6. Orotidine 5'-phosphate => UMP. Orotidine 5'-phosphate <=> UMP + CO2 (R00965, EC 4.1.1.23). Catalysed by orotidine-5'-phosphate decarboxylase: SU48_09320.

[Pyrimidine deoxyribonucleotide biosynthesis, UDP => dTTP (module M00938, partly present)]
1. UDP => dUDP. dUDP + Thioredoxin disulfide + H2O <=> Thioredoxin + UDP (R02018, EC 1.17.4.1). Catalysed by ribonucleoside-diphosphate reductase alpha chain: SU48_13705.
2. dUDP <=> dUTP. ATP + dUDP <=> ADP + dUTP (R02331, EC 2.7.4.6). Catalysed by nucleoside-diphosphate kinase: SU48_08515.
3. dUTP => dUMP. Reaction R02100. No gene is listed for this step.
4. dUMP => dTMP. 5,10-Methylenetetrahydrofolate + dUMP + NADPH + H+ <=> Tetrahydrofolate + dTMP + NADP+ (R06613, EC 2.1.1.148). Catalysed by thymidylate synthase (FAD): SU48_11075.
5. dTMP => dTDP. ATP + dTMP <=> ADP + dTDP (R02094, EC 2.7.4.9). Catalysed by dTMP kinase: SU48_11025.
6. dTDP <=> dTTP. ATP + dTDP <=> ADP + dTTP (R02093, EC 2.7.4.6). Catalysed by nucleoside-diphosphate kinase: SU48_08515.

[Deoxyribonucleotide biosynthesis, ADP/GDP/CDP/UDP => dATP/dGTP/dCTP/dUTP (module M00053, partly present)]
1. ADP => dADP. dADP + Thioredoxin disulfide + H2O <=> Thioredoxin + ADP (R02017, EC 1.17.4.1). Catalysed by ribonucleoside-diphosphate reductase alpha chain: SU48_13705.
2. dADP => dATP. ATP + dADP <=> ADP + dATP (R01137, EC 2.7.4.6). Catalysed by nucleoside-diphosphate kinase: SU48_08515.
3. New starting compound: GDP => dGDP. dGDP + Thioredoxin disulfide + H2O <=> GDP + Thioredoxin (R02019, EC 1.17.4.1). Catalysed by ribonucleoside-diphosphate reductase alpha chain: SU48_13705.
4. dGDP => dGTP. ATP + dGDP <=> ADP + dGTP (R01857, EC 2.7.4.6). Catalysed by nucleoside-diphosphate kinase: SU48_08515.
5. New starting compound: CDP => dCDP. dCDP + Thioredoxin disulfide + H2O <=> Thioredoxin + CDP (R02024, EC 1.17.4.1). Catalysed by ribonucleoside-diphosphate reductase alpha chain: SU48_13705.
6. dCDP <=> dCTP. ATP + dCDP <=> ADP + dCTP (R02326, EC 2.7.4.6). Catalysed by nucleoside-diphosphate kinase: SU48_08515.
7. New starting compound: UDP => dUDP. Reaction R02018 (SU48_13705), as in step 1 of module M00938.
8. dUDP <=> dUTP. Reaction R02331 (SU48_08515), as in step 2 of module M00938.

[Further reactions]
Uracil => UMP. UMP + Diphosphate <=> Uracil + 5-Phospho-alpha-D-ribose 1-diphosphate (R00966, EC 2.4.2.9). Catalysed by uracil phosphoribosyltransferase: upp (SU48_10285); pyrimidine operon attenuation protein / uracil phosphoribosyltransferase: SU48_10130.
UMP => Uridine. UMP + H2O <=> Uridine + Orthophosphate (R00963, EC 3.1.3.5). Catalysed by 5'-nucleotidase: SU48_06330; 5'/3'-nucleotidase: SU48_01320.
Uridine => UMP. ATP + Uridine <=> ADP + UMP (R00964, EC 2.7.1.48). Catalysed by uridine kinase: SU48_05640, SU48_11775.
Uracil <=> Pseudouridine 5'-phosphate. Uracil + D-Ribose 5-phosphate <=> Pseudouridine 5'-phosphate + H2O (R01055, EC 4.2.1.70). Catalysed by pseudouridylate synthase: SU48_01520.
Uridine => UMP. UTP + Uridine <=> UDP + UMP (R00967). Catalysed by uridine kinase: SU48_05640, SU48_11775.
Uridine => UMP. GTP + Uridine <=> GDP + UMP (R00968, EC 2.7.1.48). Catalysed by uridine kinase: SU48_05640, SU48_11775.
Uridine => UMP. ITP + Uridine <=> IDP + UMP (R00970). Catalysed by uridine kinase: SU48_05640, SU48_11775.
Uridine <=> Uracil. Uridine + Orthophosphate <=> Uracil + alpha-D-Ribose 1-phosphate (R01876, EC 2.4.2.2). Catalysed by pyrimidine-nucleoside phosphorylase: deoA (SU48_02765).
Uridine => UMP. dGTP + Uridine <=> dGDP + UMP (R01880). Catalysed by uridine kinase: SU48_05640, SU48_11775.
Uridine => UMP. dTTP + Uridine <=> dTDP + UMP (R02097). Catalysed by uridine kinase: SU48_05640, SU48_11775.
Uridine => UMP. dCTP + Uridine <=> dCDP + UMP (R02327). Catalysed by uridine kinase: SU48_05640, SU48_11775.
Uridine => UMP. dUTP + Uridine <=> dUDP + UMP (R02332). Catalysed by uridine kinase: SU48_05640, SU48_11775.
dUMP => dUDP. ATP + dUMP <=> ADP + dUDP (R02098, EC 2.7.4.9). Catalysed by dTMP kinase: SU48_11025.
dUMP => Deoxyuridine. dUMP + H2O <=> Deoxyuridine + Orthophosphate (R02102, EC 3.1.3.5). Catalysed by 5'-nucleotidase: SU48_06330; 5'/3'-nucleotidase: SU48_01320.
Deoxyuridine => dUMP. ATP + Deoxyuridine <=> ADP + dUMP (R02099, EC 2.7.1.21). Catalysed by thymidine kinase: SU48_11495.
Deoxyuridine <=> Uracil. Deoxyuridine + Orthophosphate <=> Uracil + 2-Deoxy-D-ribose 1-phosphate (R02484, EC 2.4.2.2). Catalysed by pyrimidine-nucleoside phosphorylase: deoA.
dTMP => Thymidine. dTMP + H2O <=> Thymidine + Orthophosphate (R01569, EC 3.1.3.5). Catalysed by 5'-nucleotidase: SU48_06330; 5'/3'-nucleotidase: SU48_01320.
Thymidine => dTMP. ATP + Thymidine <=> ADP + dTMP (R01567, EC 2.7.1.21). Catalysed by thymidine kinase: SU48_11495.
Thymidine <=> Thymine + 2-Deoxy-D-ribose 1-phosphate. Thymidine + Orthophosphate <=> Thymine + 2-Deoxy-D-ribose 1-phosphate (R01570, EC 2.4.2.2). Catalysed by pyrimidine-nucleoside phosphorylase: deoA.
dTTP => dTMP. dTTP + H2O <=> dTMP + Diphosphate (R11323, EC 3.6.1.-). Catalysed by nucleoside triphosphate pyrophosphatase: SU48_06650.
UTP => UMP. UTP + H2O <=> UMP + Diphosphate (R00662, EC 3.6.1.-). Catalysed by nucleoside triphosphate pyrophosphatase: SU48_06650.
CTP => CMP. CTP + H2O <=> CMP + Diphosphate (R00515, EC 3.6.1.-). Catalysed by nucleoside triphosphate pyrophosphatase: SU48_06650.
Cytosine <=> Cytidine. Cytidine + Orthophosphate <=> Cytosine + alpha-D-Ribose 1-phosphate (R02296, EC 2.4.2.2). Catalysed by pyrimidine-nucleoside phosphorylase: deoA.
Cytidine => CMP. ATP + Cytidine <=> ADP + CMP (R00513, EC 2.7.1.48). Catalysed by uridine kinase: SU48_05640, SU48_11775.
CMP => Cytidine. CMP + H2O <=> Cytidine + Orthophosphate (R00511, EC 3.1.3.5). Catalysed by 5'-nucleotidase: SU48_06330; 5'/3'-nucleotidase: SU48_01320.
Cytidine => CMP. UTP + Cytidine <=> UDP + CMP (R00516). Catalysed by uridine kinase: SU48_05640, SU48_11775.
CMP <=> CDP. ATP + CMP <=> ADP + CDP (R00512, EC 2.7.4.25). Catalysed by CMP/dCMP kinase: SU48_02325.
dCMP => Deoxycytidine. dCMP + H2O <=> Deoxycytidine + Orthophosphate (R01664, EC 3.1.3.5). Catalysed by 5'-nucleotidase: SU48_06330; 5'/3'-nucleotidase: SU48_01320.
Deoxycytidine => dCMP. ATP + Deoxycytidine <=> ADP + dCMP (R01666, EC 2.7.1.74). Catalysed by deoxyadenosine/deoxycytidine kinase: SU48_00625.
dCMP <=> dCDP. ATP + dCMP <=> ADP + dCDP (R01665, EC 2.7.4.25). Catalysed by CMP/dCMP kinase: SU48_02325.
2'-Deoxy-5-hydroxymethylcytidine-5'-diphosphate => 2'-Deoxy-5-hydroxymethylcytidine-5'-triphosphate. 2'-Deoxy-5-hydroxymethylcytidine-5'-diphosphate + ATP <=> 2'-Deoxy-5-hydroxymethylcytidine-5'-triphosphate + ADP (R00139, EC 2.7.4.6). Catalysed by nucleoside-diphosphate kinase: SU48_08515.
Deoxycytidine => Deoxyuridine. Deoxycytidine + H2O <=> Deoxyuridine + Ammonia (R02485, EC 3.5.4.5). Catalysed by cytidine deaminase: SU48_06590.
dCTP => dUTP. dCTP + H2O <=> dUTP + Ammonia (R02325, EC 3.5.4.13). Catalysed by dCTP deaminase: dcd (SU48_10490).
Cytidine => CMP. GTP + Cytidine <=> GDP + CMP (R00517, EC 2.7.1.48). Catalysed by uridine kinase: SU48_05640, SU48_11775.
Cytidine => CMP. dATP + Cytidine <=> dADP + CMP (R01548). Catalysed by uridine kinase: SU48_05640, SU48_11775.
Cytidine => Uridine. Cytidine + H2O <=> Uridine + Ammonia (R01878, EC 3.5.4.5). Catalysed by cytidine deaminase: SU48_06590.
Cytidine => CMP. dGTP + Cytidine <=> dGDP + CMP (R02091). Catalysed by uridine kinase: SU48_05640, SU48_11775.
Cytidine => CMP. dCTP + Cytidine <=> dCDP + CMP (R02371). Catalysed by uridine kinase: SU48_05640, SU48_11775.
Cytidine => CMP. dUTP + Cytidine <=> dUDP + CMP (R02372). Catalysed by uridine kinase: SU48_05640, SU48_11775.
2',3'-Cyclic UMP => 3'-UMP. 2',3'-Cyclic UMP + H2O <=> 3'-UMP (R03538, EC 3.1.4.16). Catalysed by 2',3'-cyclic-nucleotide 2'-phosphodiesterase / 3'-nucleotidase: cpdB (SU48_05270); 2',3'-cyclic-nucleotide 2'-phosphodiesterase / phosphoenolpyruvate phosphatase: SU48_08795.
3'-UMP => Uridine. 3'-UMP + H2O <=> Uridine + Orthophosphate (R01877, EC 3.1.3.6). Catalysed by 2',3'-cyclic-nucleotide 2'-phosphodiesterase / 3'-nucleotidase: cpdB; 5'/3'-nucleotidase: SU48_01320.
2',3'-Cyclic CMP => 3'-CMP. 2',3'-Cyclic CMP + H2O <=> 3'-CMP (R03929, EC 3.1.4.16). Catalysed by 2',3'-cyclic-nucleotide 2'-phosphodiesterase / 3'-nucleotidase: cpdB; 2',3'-cyclic-nucleotide 2'-phosphodiesterase / phosphoenolpyruvate phosphatase: SU48_08795.
3'-CMP => Cytidine. 3'-CMP + H2O <=> Cytidine + Orthophosphate (R02370, EC 3.1.3.6). Catalysed by 2',3'-cyclic-nucleotide 2'-phosphodiesterase / 3'-nucleotidase: cpdB; 5'/3'-nucleotidase: SU48_01320.

[Modules complete in this genome]
Pyrimidine ribonucleotide biosynthesis, UMP => UDP/UTP,CDP/CTP (M00052)
